Organism: Isoptericola dokdonensis DS-3. Proteins placed by automatic annotation (unreviewed entries).

Sub-pathway: FMN from riboflavin (ATP route)
Step 1 of 1: riboflavin kinase (EC 2.7.1.26); FAD synthase (EC 2.7.7.2). Genes: ribF (I598_1046, A0A161I0I7)
  riboflavin + ATP = FMN + ADP + H(+) [RHEA:14357]
  FMN + ATP + H(+) = FAD + diphosphate [RHEA:17237]

Pathway: FMN biosynthesis (cofactor biosynthesis) in Isoptericola dokdonensis DS-3.
